# Chromatin organisation > DNA methylation > RNA-independent DNA methylation > BRAT1-BRP1 anti-silencing regulator complex

Organism: Cenchrus purpureus
Source: MapMan bin assignment (PLAZA 5.0)

Chromatin organisation > DNA methylation > RNA-independent DNA methylation > BRAT1-BRP1 anti-silencing regulator complex > component BRAT1 (3):
- GWHGAORA007564
- GWHGAORA048244
- GWHGAORA007576

Chromatin organisation > DNA methylation > RNA-independent DNA methylation > BRAT1-BRP1 anti-silencing regulator complex > component BRP1 (2):
GWHGAORA032126, GWHGAORA044263

Identifier: 12.5.2.6
Parent bin: Chromatin organisation > DNA methylation > RNA-independent DNA methylation
Child terms with annotated genes: Chromatin organisation > DNA methylation > RNA-independent DNA methylation > BRAT1-BRP1 anti-silencing regulator complex > component BRAT1 (3); Chromatin organisation > DNA methylation > RNA-independent DNA methylation > BRAT1-BRP1 anti-silencing regulator complex > component BRP1 (2)
